L-lysine biosynthesis I in Saccharina japonica
Subsystem of 16bestgem Saccharina japonica, a genome-scale metabolic model of Saccharina japonica. It holds 6 reactions and 19 genes.

1. L-Aspartate-4-semialdehyde:NADP+ oxidoreductase (phosphorylating)
   L-aspartate 4-semialdehyde + phosphate + NADP+ <-> L-aspartyl-4-phosphate + NADPH + H+  (cytosol)
   Genes: SJ08677

2. ATP:L-aspartate 4-phosphotransferase
   L-aspartate + ATP -> L-aspartyl-4-phosphate + ADP  (cytosol)
   Genes: (SJ07327) or (SJ10093) or (SJ22223) or (SJ10729 and SJ07327) or (SJ20686 and SJ16019)

3. meso-2,6-Diaminoheptanedioate carboxy-lyase
   meso-diaminopimelate + H+ -> L-lysine + CO2  (cytosol)
   Genes: (SJ21359) or (SJ09103 and SJ00674)

4. L-Aspartate-4-semialdehyde hydro-lyase (adding pyruvate and
   pyruvate + L-aspartate 4-semialdehyde -> H+ + (2S,4S)-4-hydroxy-2,3,4,5-tetrahydrodipicolinate + H2O  (cytosol)
   Genes: (SJ17256 and SJ17257) or (SJ21231) or (SJ18863) or (SJ17256)

5. RXN-14014
   (2S,4S)-4-hydroxy-2,3,4,5-tetrahydrodipicolinate + NAD(P)H + H+ -> (S)-2,3,4,5-tetrahydrodipicolinate + NAD(P)+ + H2O  (cytosol)
   Genes: SJ17695

6. N-Succinyl-L-2,6-diaminoheptanedioate:2-ocoglytarate
   L-glutamate + N-succinyl-2-amino-6-ketopimelate -> 2-oxoglutarate + N-succinyl-L,L-2,6-diaminopimelate  (cytosol)
   Genes: (SJ08678) or (SJ09475) or (SJ07216) or (SJ18200)